A KEGG organism pathway
Organism: Papio anubis (olive baboon) (Eukaryotes > Animals > Mammals > Primates)
Derived from the reference map by orthology, which does not show that the pathway is active here.

Interactions and regulation (reference wiring, genes placed by orthology):
- APAF1 activates CASP9.
- CASP9 activates CASP3.
- CASP1/101008696 [CASP1]/101009375 [CASP1] activates BID.
- TARDBP inhibits ND1 group (ND1, ND2, ND3, ND4, ND4L, ND5, ND6, NDUFV1, NDUFV2, NDUFV3, NDUFA1, NDUFA2, NDUFA3, COXFA4, COXFA4L2, NDUFA5, NDUFA6, NDUFA7, NDUFA8, NDUFA9, NDUFA10, NDUFAB1, NDUFA11, NDUFA12, NDUFA13, NDUFB1, NDUFB2, NDUFB3, NDUFB4, NDUFB5, NDUFB6, NDUFB7, NDUFB8, NDUFB9, NDUFB10, NDUFB11, NDUFS1, NDUFS2, NDUFS3, NDUFS4, NDUFS5, NDUFS6, NDUFS8, NDUFC1, NDUFC2, 116273132 [ND6], 103885307 [NDUFA3], 108580495 [NDUFA4], 108580506 [NDUFA4], 108586421 [NDUFA4], 101021591 [NDUFA5], 101024176 [NDUFAB1], 103876537 [NDUFAB1], 116272890 [NDUFAB1], 101004754 [NDUFB3], 108587044 [NDUFB3], 101015506 [NDUFB6]).
- BCL2L1 has lost its interaction with 100997503 [CYC] group (100997503 [CYC], 100997529 [CYC], 101008579 [CYC], 101014039 [CYC], 101014473 [CYC], 101019410 [CYC], 101020480 [CYC], 101021327 [CYC], 101021349 [CYC], 101025906 [CYC], 103878393 [CYC], 108582823 [CYC]).
- 100997503 [CYC] group activates CASP9.
- BAD indirectly activates 100997503 [CYC] group.
- BCL2 binds SOD1.
- SOD1 activates Superoxide/Hydrogen peroxide/Peroxynitrite.
- SOD1 inhibits BCL2, TOMM40L/TOMM40 and VDAC1.
- SOD1 indirectly inhibits SDHB group (SDHB, SDHD, 101025145 [SDHA], 116273554 [SDHA], 101001260 [SDHC], 101006239 [SDHC], 101002161 [SDHD], 110741279 [SDHD]) and COX3 group (COX3, COX1, COX2, COX5A, COX7A2L, COX8A, 101003461 [COX4], 101006909 [COX4], 101019045 [COX4], 101020469 [COX4], 101001315 [COX5A], 101007148 [COX5B], 103877721 [COX5B], 101000271 [COX6A], 103876119 [COX6A], 101010708 [COX6B], 101018921 [COX6B], 101013819 [COX6C], 108586074 [COX6C], 101019499 [COX7A], 101021606 [COX7A], 116271663 [COX7A], 116271667 [COX7A], 101013709 [COX7B], 103884346 [COX7B], 116269782 [COX7B], 101014053 [COX7C], 101019295 [COX7C], 108581070 [COX7C], 108585269 [COX7C], 108585455 [COX7C], 108586288 [COX7C], 108586679 [COX7C], 108587428 [COX7C], 116274896 [COX7C], 116274898 [COX7C], 101026809 [COX8]).
- Superoxide/Hydrogen peroxide/Peroxynitrite inhibits SLC1A2.
- BCL2 has lost its interaction with 100997503 [CYC] group.
- ALS2 binds RAC1.
- ALS2 has lost its interaction with RAB5A.
- 101019718 [NOS2] activates Nitric oxide.
- PINK1 activates PRKN.
- The complex of TBK1 + TANK activates SMCR8 by phosphorylation.
- The complex of TBK1 + TANK has lost its interaction with OPTN and SQSTM1.
- SQSTM1 has lost its interaction with MAP1LC3C group (MAP1LC3C, MAP1LC3B, MAP1LC3A, MAP1LC3B2, 108582275 [MAP1LC]).
- OPTN has lost its interaction with MAP1LC3C group.
- MTOR inhibits the complex of ULK1/ULK2 + ATG13 + RB1CC1 + ATG101 by phosphorylation.
- The complex of C9orf72 + WDR41 + SMCR8 activates RAB8A/RAB39B.
- RAB1A has lost its interaction with C9orf72.
- C9orf72 has lost its interaction with the complex of ULK1/ULK2 + ATG13 + RB1CC1 + ATG101.
- AMBRA1 activates the complex of BECN1 group (BECN1, BECN2, 100999381 [BECN], 116273743 [BECN]) + PIK3R4 + NRBF2/101017200 [NRBF2] + PIK3C3 + ATG14 by phosphorylation.
- The complex of BECN1 group + PIK3R4 + NRBF2/101017200 [NRBF2] + PIK3C3 + ATG14 activates 1-Phosphatidyl-1D-myo-inositol 3-phosphate.
- 1-Phosphatidyl-1D-myo-inositol 3-phosphate activates WIPI2/WIPI1/101016439 [WIPI1_2].
- ATG2A/ATG2B binds WIPI2/WIPI1/101016439 [WIPI1_2].
- SOD1 inhibits the complex of PSMA6 group (PSMA6, PSMA2, PSMA4, PSMA7, PSMA8, PSMA5, PSMA1, PSMA3, PSMB6, PSMB7, PSMB3, PSMB2, PSMB5, PSMB1, PSMB4, 116275734 [PSMA3], 116272469 [PSMB4]) + PSMC2 group (PSMC2, PSMC1, PSMC4, PSMC6, PSMC3, PSMC5, PSMD2, PSMD1, PSMD3, PSMD9, PSMD12, PSMD11, PSMD6, PSMD7, PSMD13, PSMD4, PSMD14, PSMD8, ADRM1, SEM1, 100998789 [PSMC6]) by phosphorylation.
- SOD1 has lost its interaction with PPP3CA group (PPP3CA, PPP3CB, PPP3CC, PPP3R2, PPP3R1).
- SOD1 inhibits DERL1.
- PPP3CA group has lost its interaction with TARDBP.
- TARDBP indirectly inhibits the complex of PSMA6 group + PSMC2 group.
- The complex of ULK1/ULK2 + ATG13 + ATG101 activates the complex of BECN1 group + PIK3R4 + NRBF2/101017200 [NRBF2] + PIK3C3 + ATG14 by phosphorylation.
- NCBP1 binds RNA.
- NXF1 group (NXF1, NXF3, 101016566 [NXF], 101017387 [NXF]) binds RNA.
- ALYREF binds RNA.
- NXT2 binds RNA.
- SRSF3/SRSF7 binds RNA.
- The complex of PRKN + HDAC6 activates TARDBP by ubiquitination.
- TARDBP has lost its interaction with RNA.
- FUS has lost its interaction with RNA.
- ATXN2/ATXN2L has lost its interaction with RNA.
- HNRNPA1 group (HNRNPA1, HNRNPA1L2, HNRNPA3, HNRNPA2B1, 100997297 [HNRNPA1_3], 100999585 [HNRNPA1_3], 101002653 [HNRNPA1_3], 101007636 [HNRNPA1_3], 101012801 [HNRNPA1_3], 101017281 [HNRNPA1_3], 101026533 [HNRNPA1_3], 110742258 [HNRNPA1_3], 116270599 [HNRNPA1_3], 116274471 [HNRNPA1_3], 116275459 [HNRNPA1_3], 116276419 [HNRNPA1_3]) has lost its interaction with RNA.
- L-Glutamate activates GRIA1 group (GRIA1, GRIA2, GRIN1, GRIN2A, GRIN2B, GRIN2C, GRIN2D).
- SOD1 inhibits HSPA5 by phosphorylation.
- HSPA5 inhibits ATF6, ERN1 and EIF2AK3 by phosphorylation.
- ERN1 activates XBP1 and TRAF2.
- TRAF2 activates MAP3K5 and 101005329 [CASP12].
- ATF6 induces expression of DDIT3.
- EIF2AK3 activates EIF2S1.
- EIF2S1 activates ATF4.
- ATF4 induces expression of DDIT3.
- CHCHD10 has lost its interaction with TARDBP.
- VAPB inhibits ATF6 by phosphorylation.
- TNFRSF1A/TNFRSF1B activates DAXX.
- DAXX activates MAP3K5.
- MAP3K5 activates MAP2K3 and MAP2K6 by phosphorylation.
- MAP2K6 activates MAPK12 group (MAPK12, MAPK11, MAPK14, MAPK13) by phosphorylation.
- MAPK12 group phosphorylates NEFL, NEFM and NEFH.
- NEFH inhibits KIF5B group (KIF5B, KIF5A, KIF5C, KLC2, KLC4, KLC1, KLC3).
- NEFM inhibits KIF5B group.
- NEFL inhibits KIF5B group.
- MAP2K3 activates MAPK12 group by phosphorylation.
- NOS1 activates Nitric oxide.
- NRG1 group (NRG1, NRG2, NRG3, NRG4) has lost its interaction with ERBB4.
- Copper activates SOD1.
- SOD1 activates Hydrogen peroxide.
- GPX7 group (GPX7, GPX2, GPX6, GPX5, GPX3, GPX1, GPX8) activates H2O.
- CAT activates H2O.
- SOD1 activates Hydroxyl radical.
- Hydroxyl radical inhibits NEFL, NEFM and NEFH.
- SOD1 inhibits NEFL.
- PRPH binds NEFL, NEFM and NEFH.
- SOD1 inhibits the complex of HAP1 + DCTN1 group (DCTN1, DCTN2, DCTN3, DCTN4, DCTN5, DCTN6, ACTR1B, ACTR1A, ACTR10) + DNAH3 group (DNAH3, DNAH2, DNAH11, DNAH8, DNAH7, DNAH9, DNAH6, DNAH5, DNAH12, DNAH1, DNAH10, DNALI1, DNAI1, DNAL1, DNAL4, 101013562 [DNAH], 101017895 [DNAH]).

Genes:
- 101025145: succinate dehydrogenase [ubiquinone] flavoprotein subunit, mitochondrial [K00234; EC 1.3.5.1]
- 116273554: succinate dehydrogenase [ubiquinone] flavoprotein subunit, mitochondrial isoform X1 [K00234; EC 1.3.5.1]
- SDHB (101000070): succinate dehydrogenase [ubiquinone] iron-sulfur subunit, mitochondrial [K00235; EC 1.3.5.1]
- 101001260: succinate dehydrogenase cytochrome b560 subunit, mitochondrial-like [K00236]
- 101006239: succinate dehydrogenase cytochrome b560 subunit, mitochondrial [K00236]
- 101002161: succinate dehydrogenase [ubiquinone] cytochrome b small subunit, mitochondrial [K00237]
- SDHD (101011036): succinate dehydrogenase [ubiquinone] cytochrome b small subunit, mitochondrial isoform X1 [K00237]
- 110741279: LOW QUALITY PROTEIN: succinate dehydrogenase [ubiquinone] cytochrome b small subunit, mitochondrial [K00237]
- 101026782: cytochrome b-c1 complex subunit Rieske, mitochondrial [K00411; EC 7.1.1.8]
- CYTB (14444641): cytochrome b [K00412]
- 101021397: cytochrome c1, heme protein, mitochondrial [K00413]
- 101009600: cytochrome b-c1 complex subunit 1, mitochondrial isoform X1 [K00414]
- 101026315: cytochrome b-c1 complex subunit 2, mitochondrial [K00415]
- 101006001: cytochrome b-c1 complex subunit 6, mitochondrial isoform X2 [K00416]
- 100997829: cytochrome b-c1 complex subunit 7 isoform X1 [K00417]
- 101017841: cytochrome b-c1 complex subunit 8 [K00418]
- 100997845: cytochrome b-c1 complex subunit 9 isoform X1 [K00419]
- 116273763: cytochrome b-c1 complex subunit 10 [K00420]
- GPX7 (101009135): glutathione peroxidase 7 [K00432; EC 1.11.1.9]
- GPX2 (101017505): glutathione peroxidase 2 isoform X1 [K00432; EC 1.11.1.9]
- GPX6 (101018549): glutathione peroxidase 6 [K00432; EC 1.11.1.9]
- GPX5 (101018890): epididymal secretory glutathione peroxidase isoform X1 [K00432; EC 1.11.1.9]
- GPX3 (101020922): glutathione peroxidase 3 [K00432; EC 1.11.1.9]
- GPX1 (101023235): glutathione peroxidase 1 [K00432; EC 1.11.1.9]
- GPX8 (103885101): probable glutathione peroxidase 8 isoform X1 [K00432; EC 1.11.1.9]
- PIK3C3 (101022653): phosphatidylinositol 3-kinase catalytic subunit type 3 isoform X1 [K00914; EC 2.7.1.137]
- CASP1 (101006831): caspase-1 isoform X1 [K01370; EC 3.4.22.36]
- 101008696: caspase-1-like isoform X1 [K01370; EC 3.4.22.36]
- 101009375: LOW QUALITY PROTEIN: caspase-1-like [K01370; EC 3.4.22.36]
- APAF1 (101023208): apoptotic protease-activating factor 1 isoform X1 [K02084]
- ATP8 (14444633): ATP synthase F0 subunit 8 [K02125]
- ATP6 (14444634): ATP synthase F0 subunit 6 [K02126]
- ATP5PB (101000308): ATP synthase F(0) complex subunit B1, mitochondrial isoform X2 [K02127]
- 101007596: ATP synthase F(0) complex subunit B1, mitochondrial [K02127]
- ATP5MC3 (101011935): ATP synthase F(0) complex subunit C3, mitochondrial [K02128]
- ATP5MC1 (101017933): ATP synthase F(0) complex subunit C1, mitochondrial isoform X1 [K02128]
- 101018964: ATP synthase F(0) complex subunit C2, mitochondrial [K02128]
- ATP5MC2 (101021172): ATP synthase F(0) complex subunit C2, mitochondrial isoform X1 [K02128]
- ATP5PF (101005105): ATP synthase-coupling factor 6, mitochondrial [K02131]
- ATP5F1A (100997548): ATP synthase subunit alpha, mitochondrial [K02132]
- ATP5F1B (101017406): ATP synthase subunit beta, mitochondrial [K02133; EC 7.1.2.2]
- ATP5F1E (101005176): ATP synthase subunit epsilon, mitochondrial [K02135]
- ATP5C1 (100137597): ATP synthase subunit gamma, mitochondrial [K02136]
- ATP5F1C (101010257): ATP synthase subunit gamma, mitochondrial isoform X1 [K02136]
- ATP5PO (100137250): ATP synthase subunit O, mitochondrial [K02137]
- 101016617: ATP synthase subunit O, mitochondrial [K02137]
- 101007673: ATP synthase subunit d, mitochondrial [K02138]
- ATP5PD (101024769): ATP synthase subunit d, mitochondrial [K02138]
- BAD (101012551): bcl2-associated agonist of cell death [K02158]
- BCL2 (101026183): apoptosis regulator Bcl-2 isoform X3 [K02161]
- CASP3 (101023728): caspase-3 isoform X2 [K02187; EC 3.4.22.56]
- COX1 (14444631): cytochrome c oxidase subunit I [K02256; EC 7.1.1.9]
- COX2 (14444632): cytochrome c oxidase subunit II [K02261]
- COX3 (14444635): cytochrome c oxidase subunit III [K02262]
- 101003461: cytochrome c oxidase subunit 4 isoform 1, mitochondrial [K02263]
- 101006909: cytochrome c oxidase subunit 4 isoform 1, mitochondrial-like [K02263]
- 101019045: cytochrome c oxidase subunit 4 isoform 1, mitochondrial isoform X1 [K02263]
- 101020469: cytochrome c oxidase subunit 4 isoform 2, mitochondrial isoform X1 [K02263]
- 101001315: LOW QUALITY PROTEIN: cytochrome c oxidase subunit 5A, mitochondrial-like [K02264]
- COX5A (101006649): cytochrome c oxidase subunit 5A, mitochondrial [K02264]
- 101007148: cytochrome c oxidase subunit 5B, mitochondrial [K02265]
- 103877721: cytochrome c oxidase subunit 5B, mitochondrial [K02265]
- 101000271: cytochrome c oxidase subunit 6A2, mitochondrial [K02266]
- 103876119: cytochrome c oxidase subunit 6A1, mitochondrial [K02266]
- 101010708: cytochrome c oxidase subunit 6B1 [K02267]
- 101018921: cytochrome c oxidase subunit 6B2 [K02267]
- 101013819: cytochrome c oxidase subunit 6C [K02268]
- 108586074: cytochrome c oxidase subunit 6C-like [K02268]
- COX7A2L (101002878): cytochrome c oxidase subunit 7A-related protein, mitochondrial [K02270]
- 101019499: cytochrome c oxidase subunit 7A2, mitochondrial isoform X1 [K02270]
- 101021606: cytochrome c oxidase subunit 7A1, mitochondrial isoform X2 [K02270]
- 116271663: cytochrome c oxidase subunit 7A1, mitochondrial isoform X1 [K02270]
- 116271667: cytochrome c oxidase subunit 7A1, mitochondrial isoform X1 [K02270]
- 101013709: cytochrome c oxidase subunit 7B, mitochondrial [K02271]
- 103884346: cytochrome c oxidase subunit 7B2, mitochondrial [K02271]
- 116269782: cytochrome c oxidase subunit 7B, mitochondrial [K02271]
- 101014053: cytochrome c oxidase subunit 7C, mitochondrial [K02272]
- 101019295: cytochrome c oxidase subunit 7C, mitochondrial [K02272]
- 108581070: cytochrome c oxidase subunit 7C, mitochondrial [K02272]
- 108585269: cytochrome c oxidase subunit 7C, mitochondrial-like [K02272]
- 108585455: cytochrome c oxidase subunit 7C, mitochondrial-like [K02272]
- 108586288: cytochrome c oxidase subunit 7C, mitochondrial-like [K02272]
- 108586679: cytochrome c oxidase subunit 7C, mitochondrial-like [K02272]
- 108587428: cytochrome c oxidase subunit 7C, mitochondrial-like [K02272]
- 116274896: cytochrome c oxidase subunit 7C, mitochondrial-like [K02272]
- 116274898: cytochrome c oxidase subunit 7C, mitochondrial-like [K02272]
- COX8A (100126727): cytochrome c oxidase subunit 8A, mitochondrial precursor [K02273]
- 101026809: cytochrome c oxidase subunit 8C, mitochondrial isoform X2 [K02273]
- DAXX (101025952): death domain-associated protein 6 isoform X3 [K02308]
- PSMA1 (101020989): proteasome subunit alpha type-1 isoform X1 [K02725; EC 3.4.25.1]
- PSMA2 (101021214): proteasome subunit alpha type-2 [K02726; EC 3.4.25.1]
- PSMA3 (101013344): proteasome subunit alpha type-3 isoform X1 [K02727; EC 3.4.25.1]
- 116275734: proteasome subunit alpha type-3-like [K02727; EC 3.4.25.1]
- PSMA4 (101000967): proteasome subunit alpha type-4 isoform X1 [K02728; EC 3.4.25.1]
- PSMA5 (101007366): proteasome subunit alpha type-5 isoform X1 [K02729; EC 3.4.25.1]
- PSMA6 (101022470): proteasome subunit alpha type-6 isoform X1 [K02730; EC 3.4.25.1]
- PSMA7 (100999118): proteasome subunit alpha type-7 [K02731; EC 3.4.25.1]
- PSMA8 (101014380): proteasome subunit alpha-type 8 isoform X2 [K02731; EC 3.4.25.1]
- PSMB1 (101007533): proteasome subunit beta type-1 isoform X2 [K02732; EC 3.4.25.1]
- PSMB2 (101002516): proteasome subunit beta type-2 [K02734; EC 3.4.25.1]
- PSMB3 (101024402): proteasome subunit beta type-3 isoform X1 [K02735; EC 3.4.25.1]
- PSMB4 (100137420): proteasome subunit beta type-4 [K02736; EC 3.4.25.1]
- 116272469: proteasome subunit beta type-4 [K02736; EC 3.4.25.1]
- PSMB5 (100997814): proteasome subunit beta type-5 isoform X1 [K02737; EC 3.4.25.1]
- PSMB6 (101018540): proteasome subunit beta type-6 isoform X1 [K02738; EC 3.4.25.1]
- PSMB7 (101009488): proteasome subunit beta type-7 [K02739; EC 3.4.25.1]
- PSMD2 (101005799): 26S proteasome non-ATPase regulatory subunit 2 [K03028]
- PSMD4 (100137416): 26S proteasome non-ATPase regulatory subunit 4 [K03029]
- PSMD14 (101021787): 26S proteasome non-ATPase regulatory subunit 14 isoform X1 [K03030]
- PSMD8 (101022085): 26S proteasome non-ATPase regulatory subunit 8 [K03031]
- PSMD1 (101016848): 26S proteasome non-ATPase regulatory subunit 1 [K03032]
- PSMD3 (101013675): 26S proteasome non-ATPase regulatory subunit 3 [K03033]
- PSMD12 (101018302): 26S proteasome non-ATPase regulatory subunit 12 isoform X1 [K03035]
- PSMD11 (101002325): 26S proteasome non-ATPase regulatory subunit 11 [K03036]
- PSMD6 (100997045): 26S proteasome non-ATPase regulatory subunit 6 isoform X1 [K03037]
- PSMD7 (101014998): 26S proteasome non-ATPase regulatory subunit 7 isoform X3 [K03038]
- PSMD13 (101026980): 26S proteasome non-ATPase regulatory subunit 13 isoform X1 [K03039]
- PSMC2 (101005223): 26S proteasome regulatory subunit 7 [K03061]
- PSMC1 (101006552): 26S proteasome regulatory subunit 4 isoform X1 [K03062]
- PSMC4 (101016782): 26S proteasome regulatory subunit 6B [K03063]
- 100998789: 26S proteasome regulatory subunit 10B [K03064]
- PSMC6 (101018096): 26S proteasome regulatory subunit 10B isoform X1 [K03064]
- PSMC3 (101022271): 26S proteasome regulatory subunit 6A isoform X2 [K03065]
- PSMC5 (101002087): 26S proteasome regulatory subunit 8 isoform X1 [K03066]
- TNFRSF1A (101013835): tumor necrosis factor receptor superfamily member 1A [K03158]
- TRAF2 (101017914): LOW QUALITY PROTEIN: TNF receptor-associated factor 2 [K03173; EC 2.3.2.27]
- EIF2S1 (101025391): eukaryotic translation initiation factor 2 subunit 1 [K03237]
- CAT (101013655): LOW QUALITY PROTEIN: catalase [K03781; EC 1.11.1.6]
- ND1 (14444642): NADH dehydrogenase subunit 1 [K03878; EC 7.1.1.2]
- ND2 (14444630): NADH dehydrogenase subunit 2 [K03879; EC 7.1.1.2]
- ND3 (14444636): NADH dehydrogenase subunit 3 [K03880; EC 7.1.1.2]
- ND4 (14444638): NADH dehydrogenase subunit 4 [K03881; EC 7.1.1.2]
- ND4L (14444637): NADH dehydrogenase subunit 4L [K03882; EC 7.1.1.2]
- ND5 (14444639): NADH dehydrogenase subunit 5 [K03883; EC 7.1.1.2]
- 116273132: LOW QUALITY PROTEIN: uncharacterized protein LOC116273132 [K03884; EC 7.1.1.2]
- ND6 (14444640): NADH dehydrogenase subunit 6 [K03884; EC 7.1.1.2]
- NDUFS1 (101001230): NADH-ubiquinone oxidoreductase 75 kDa subunit, mitochondrial isoform X1 [K03934; EC 7.1.1.2]
- NDUFS2 (101002291): NADH dehydrogenase [ubiquinone] iron-sulfur protein 2, mitochondrial [K03935; EC 7.1.1.2]
- NDUFS3 (101020754): NADH dehydrogenase [ubiquinone] iron-sulfur protein 3, mitochondrial [K03936; EC 7.1.1.2]
- NDUFS4 (101017486): NADH dehydrogenase [ubiquinone] iron-sulfur protein 4, mitochondrial [K03937]
- NDUFS5 (116275293): NADH dehydrogenase [ubiquinone] iron-sulfur protein 5 [K03938]
- NDUFS6 (101026904): NADH dehydrogenase [ubiquinone] iron-sulfur protein 6, mitochondrial [K03939]
- NDUFS8 (101002763): LOW QUALITY PROTEIN: NADH dehydrogenase [ubiquinone] iron-sulfur protein 8, mitochondrial [K03941; EC 7.1.1.2]
- NDUFV1 (101006922): NADH dehydrogenase [ubiquinone] flavoprotein 1, mitochondrial [K03942; EC 7.1.1.2]
- NDUFV2 (100998941): NADH dehydrogenase [ubiquinone] flavoprotein 2, mitochondrial isoform X1 [K03943; EC 7.1.1.2]
- NDUFV3 (101009040): NADH dehydrogenase [ubiquinone] flavoprotein 3, mitochondrial isoform X1 [K03944]
- NDUFA1 (101007924): NADH dehydrogenase [ubiquinone] 1 alpha subcomplex subunit 1 [K03945]
- NDUFA2 (101013937): NADH dehydrogenase [ubiquinone] 1 alpha subcomplex subunit 2 [K03946]
- NDUFA3 (101025484): NADH dehydrogenase [ubiquinone] 1 alpha subcomplex subunit 3 [K03947]
- 103885307: NADH dehydrogenase [ubiquinone] 1 alpha subcomplex subunit 3 [K03947]
- COXFA4 (101014495): cytochrome c oxidase subunit NDUFA4 [K03948]
- COXFA4L2 (101026476): NADH dehydrogenase [ubiquinone] 1 alpha subcomplex subunit 4-like 2 [K03948]
- 108580495: cytochrome c oxidase subunit NDUFA4 [K03948]
- 108580506: cytochrome c oxidase subunit NDUFA4 [K03948]
- 108586421: cytochrome c oxidase subunit NDUFA4 [K03948]
- NDUFA5 (100999652): NADH dehydrogenase [ubiquinone] 1 alpha subcomplex subunit 5 [K03949]
- 101021591: NADH dehydrogenase [ubiquinone] 1 alpha subcomplex subunit 5-like [K03949]
- NDUFA6 (101013121): NADH dehydrogenase [ubiquinone] 1 alpha subcomplex subunit 6 [K03950]
- NDUFA7 (101008045): NADH dehydrogenase [ubiquinone] 1 alpha subcomplex subunit 7 isoform X1 [K03951]
- NDUFA8 (101025936): NADH dehydrogenase [ubiquinone] 1 alpha subcomplex subunit 8 [K03952]
- NDUFA9 (101008424): NADH dehydrogenase [ubiquinone] 1 alpha subcomplex subunit 9, mitochondrial isoform X1 [K03953]
- NDUFA10 (101006233): NADH dehydrogenase [ubiquinone] 1 alpha subcomplex subunit 10, mitochondrial isoform X3 [K03954]
- NDUFAB1 (101007204): acyl carrier protein, mitochondrial [K03955]
- 101024176: acyl carrier protein, mitochondrial-like [K03955]
- 103876537: acyl carrier protein, mitochondrial [K03955]
- 116272890: acyl carrier protein, mitochondrial [K03955]
- NDUFA11 (101026186): NADH dehydrogenase [ubiquinone] 1 alpha subcomplex subunit 11 [K03956]
- NDUFB1 (101019309): LOW QUALITY PROTEIN: NADH dehydrogenase [ubiquinone] 1 beta subcomplex subunit 1 [K03957]
- NDUFB2 (101021838): NADH dehydrogenase [ubiquinone] 1 beta subcomplex subunit 2, mitochondrial isoform X2 [K03958]
- 101004754: NADH dehydrogenase [ubiquinone] 1 beta subcomplex subunit 3 [K03959]
- NDUFB3 (101005887): NADH dehydrogenase [ubiquinone] 1 beta subcomplex subunit 3 [K03959]
- 108587044: NADH dehydrogenase [ubiquinone] 1 beta subcomplex subunit 3-like [K03959]
- NDUFB4 (101026496): NADH dehydrogenase [ubiquinone] 1 beta subcomplex subunit 4 [K03960]
- NDUFB5 (101002541): NADH dehydrogenase [ubiquinone] 1 beta subcomplex subunit 5, mitochondrial isoform X1 [K03961]
- NDUFB6 (100997770): NADH dehydrogenase [ubiquinone] 1 beta subcomplex subunit 6 [K03962]
- 101015506: NADH dehydrogenase [ubiquinone] 1 beta subcomplex subunit 6-like [K03962]
- NDUFB7 (101026190): NADH dehydrogenase [ubiquinone] 1 beta subcomplex subunit 7 [K03963]
- NDUFB8 (101003419): NADH dehydrogenase [ubiquinone] 1 beta subcomplex subunit 8, mitochondrial [K03964]
- NDUFB9 (101022237): NADH dehydrogenase [ubiquinone] 1 beta subcomplex subunit 9 [K03965]
- NDUFB10 (101022093): NADH dehydrogenase [ubiquinone] 1 beta subcomplex subunit 10 [K03966]
- NDUFC1 (100998717): NADH dehydrogenase [ubiquinone] 1 subunit C1, mitochondrial [K03967]
- NDUFC2 (101017439): NADH dehydrogenase [ubiquinone] 1 subunit C2 [K03968]
- PPP3CA (101024785): serine/threonine-protein phosphatase 2B catalytic subunit alpha isoform isoform X1 [K04348; EC 3.1.3.16]
- PPP3CB (101025310): serine/threonine-protein phosphatase 2B catalytic subunit beta isoform isoform X4 [K04348; EC 3.1.3.16]
- PPP3CC (101026693): serine/threonine-protein phosphatase 2B catalytic subunit gamma isoform isoform X4 [K04348; EC 3.1.3.16]
- ATF4 (101013627): cyclic AMP-dependent transcription factor ATF-4 [K04374]
- RAC1 (101003935): ras-related C3 botulinum toxin substrate 1 isoform X1 [K04392]
- CASP9 (101009907): caspase-9 isoform X1 [K04399; EC 3.4.22.62]
- MAP3K5 (101002917): mitogen-activated protein kinase kinase kinase 5 isoform X1 [K04426; EC 2.7.11.25]
- MAP2K3 (101012583): dual specificity mitogen-activated protein kinase kinase 3 isoform X2 [K04432; EC 2.7.12.2]
- MAP2K6 (101001515): dual specificity mitogen-activated protein kinase kinase 6 isoform X4 [K04433; EC 2.7.12.2]
- MAPK12 (101001103): mitogen-activated protein kinase 12 isoform X2 [K04441; EC 2.7.11.24]
- MAPK11 (101002393): mitogen-activated protein kinase 11 [K04441; EC 2.7.11.24]
- MAPK14 (101024189): mitogen-activated protein kinase 14 isoform X1 [K04441; EC 2.7.11.24]
- MAPK13 (101024771): mitogen-activated protein kinase 13 [K04441; EC 2.7.11.24]
- TP53 (101006608): cellular tumor antigen p53 [K04451]
- DDIT3 (101001462): DNA damage-inducible transcript 3 protein isoform X2 [K04452]
- UBQLN3 (100137322): ubiquilin-3 [K04523]
- UBQLN2 (100998285): ubiquilin-2 [K04523]
- UBQLN1 (101003345): ubiquilin-1 isoform X1 [K04523]
- UBQLN4 (101026612): ubiquilin-4 [K04523]
- PRKN (101013061): E3 ubiquitin-protein ligase parkin isoform X1 [K04556; EC 2.3.2.31]
- SOD1 (101009607): superoxide dismutase [Cu-Zn] [K04565; EC 1.15.1.1]
- CCS (101024502): copper chaperone for superoxide dismutase isoform X1 [K04569]
- BCL2L1 (101019436): bcl-2-like protein 1 isoform X1 [K04570]
- NEFL (101012980): neurofilament light polypeptide [K04572]
- NEFM (101014904): neurofilament medium polypeptide [K04573]
- NEFH (101023307): LOW QUALITY PROTEIN: neurofilament heavy polypeptide [K04574]
- ALS2 (101013507): alsin isoform X1 [K04575]
- HAP1 (101021843): LOW QUALITY PROTEIN: huntingtin-associated protein 1 [K04647]
- DCTN1 (101016241): dynactin subunit 1 isoform X6 [K04648]
- BID (101008656): BH3-interacting domain death agonist isoform X1 [K04726]
- 101005329: LOW QUALITY PROTEIN: caspase-12 [K04741; EC 3.4.22.-]
- ITPR3 (101001272): inositol 1,4,5-trisphosphate receptor type 3 isoform X1 [K04960]
- ERBB4 (100998445): receptor tyrosine-protein kinase erbB-4 isoform X1 [K05085; EC 2.7.10.1]
- TNFRSF1B (101024834): tumor necrosis factor receptor superfamily member 1B isoform X2 [K05141]
- GRIA1 (101000382): glutamate receptor 1 isoform X1 [K05197]
- GRIA2 (101026424): glutamate receptor 2 isoform X1 [K05198]
- GRIN1 (101001959): glutamate receptor ionotropic, NMDA 1 isoform X3 [K05208]
- GRIN2A (101002110): glutamate receptor ionotropic, NMDA 2A isoform X1 [K05209]
- GRIN2B (101009230): glutamate receptor ionotropic, NMDA 2B [K05210]
- GRIN2C (101018050): glutamate receptor ionotropic, NMDA 2C isoform X3 [K05211]
- GRIN2D (101014632): glutamate receptor ionotropic, NMDA 2D [K05212]
- TBK1 (100999858): serine/threonine-protein kinase TBK1 [K05410; EC 2.7.11.10]
- NRG1 (101016445): pro-neuregulin-1, membrane-bound isoform isoform X4 [K05455]
- NRG2 (101001301): pro-neuregulin-2, membrane-bound isoform isoform X2 [K05456]
- NRG3 (101012038): pro-neuregulin-3, membrane-bound isoform isoform X1 [K05457]
- NRG4 (101016679): pro-neuregulin-4, membrane-bound isoform isoform X1 [K05458]
- SLC1A2 (101007382): excitatory amino acid transporter 2 isoform X1 [K05613]
- PINK1 (101024255): serine/threonine-protein kinase PINK1, mitochondrial [K05688; EC 2.7.11.1]
- ACTG1 (100997319): actin, cytoplasmic 2 [K05692]
- 101002597: actin, cytoskeletal 4-like [K05692]
- ACTB (101026869): actin, cytoplasmic 1 [K05692]
- 103877695: LOW QUALITY PROTEIN: actin, alpha skeletal muscle-like [K05692]
- 110741987: LOW QUALITY PROTEIN: actin-like [K05692]
- PFN3 (100998967): profilin [K05759]
- PFN1 (101024883): profilin [K05759]
- PFN2 (101025573): profilin [K05759]
- VDAC1 (101020566): voltage-dependent anion-selective channel protein 1 [K05862]
- PPP3R2 (101004981): calcineurin subunit B type 2 [K06268]
- PPP3R1 (103877032): calcineurin subunit B type 1 [K06268]
- ADRM1 (101024714): proteasomal ubiquitin receptor ADRM1 isoform X2 [K06691]
- PSMD9 (101025669): 26S proteasome non-ATPase regulatory subunit 9 [K06693]
- MTOR (101015041): serine/threonine-protein kinase mTOR isoform X2 [K07203; EC 2.7.11.1]
- TUBAL3 (101001204): tubulin alpha chain-like 3 [K07374]
- 101006121: tubulin alpha-4A chain isoform X2 [K07374]
- TUBA8 (101010758): tubulin alpha-8 chain isoform X1 [K07374]
- 101017171: LOW QUALITY PROTEIN: tubulin alpha chain [K07374]
- 101018365: tubulin alpha-1C chain isoform X1 [K07374]
- TUBB2A (100137440): tubulin beta-2A chain [K07375]
- TUBB (100998701): tubulin beta chain [K07375]
- 100999710: tubulin beta-8 chain-like [K07375]
- TUBB4A (101003610): tubulin beta-4A chain [K07375]
- TUBB4B (101005103): tubulin beta-4B chain [K07375]
- TUBB1 (101005758): tubulin beta-1 chain isoform X1 [K07375]
- TUBB6 (101014512): tubulin beta-6 chain isoform X1 [K07375]
- 101016030: LOW QUALITY PROTEIN: tubulin beta-2A chain [K07375]
- 101016760: tubulin beta-2B chain isoform X1 [K07375]
- 101018350: tubulin beta-8 chain [K07375]
- TUBB3 (110742076): tubulin beta-3 chain [K07375]
- 116273103: tubulin beta-8 chain-like [K07375]
- PRPH (101016100): peripherin isoform X2 [K07607]
- RAB1A (100999260): ras-related protein Rab-1A isoform X1 [K07874]
- RAB5A (100999279): ras-related protein Rab-5A isoform X1 [K07887]
- RAB8A (101014385): ras-related protein Rab-8A [K07901]
- RAB39B (101007325): ras-related protein Rab-39B [K07925]
- ULK2 (101005224): serine/threonine-protein kinase ULK2 isoform X1 [K08269; EC 2.7.11.1]
- ATG13 (101005094): autophagy-related protein 13 isoform X8 [K08331]
- PIK3R4 (101011963): phosphoinositide 3-kinase regulatory subunit 4 [K08333; EC 2.7.11.1]
- 100999381: beclin-2 [K08334]
- BECN1 (101012227): beclin-1 isoform X5 [K08334]
- BECN2 (116273742): beclin-2 [K08334]
- 116273743: beclin-2 [K08334]
- 100997503: cytochrome c [K08738]
- 100997529: cytochrome c [K08738]
- 101008579: cytochrome c [K08738]
- 101014039: cytochrome c [K08738]
- 101014473: cytochrome c [K08738]
- 101019410: cytochrome c [K08738]
- 101020480: cytochrome c [K08738]
- 101021327: cytochrome c [K08738]
- 101021349: cytochrome c [K08738]
- 101025906: cytochrome c [K08738]
- 103878393: cytochrome c [K08738]
- 108582823: cytochrome c [K08738]
- ERN1 (101001514): serine/threonine-protein kinase/endoribonuclease IRE1 isoform X1 [K08852; EC 2.7.11.1, 3.1.26.-]
- EIF2AK3 (101007255): eukaryotic translation initiation factor 2-alpha kinase 3 isoform X1 [K08860; EC 2.7.11.1]
- XBP1 (101017284): LOW QUALITY PROTEIN: X-box-binding protein 1 [K09027]
- ATF6 (101014227): cyclic AMP-dependent transcription factor ATF-6 alpha isoform X1 [K09054]
- TPR (101026855): nucleoprotein TPR isoform X1 [K09291]
- HSPA5 (101021099): endoplasmic reticulum chaperone BiP [K09490; EC 5.6.1.10]
- KIF5B (101002261): kinesin-1 heavy chain isoform X1 [K10396; EC 5.6.1.3]
- KIF5A (101002273): kinesin heavy chain [K10396; EC 5.6.1.3]
- KIF5C (101014566): kinesin heavy chain [K10396; EC 5.6.1.3]
- KLC2 (101000901): kinesin light chain 2 [K10407]
- KLC4 (101010092): kinesin light chain 4 isoform X1 [K10407]
- KLC1 (101022226): kinesin light chain 1 isoform X1 [K10407]
- KLC3 (101026784): kinesin light chain 3 isoform X3 [K10407]
- DNAH3 (101002935): dynein heavy chain 3, axonemal isoform X1 [K10408]
- DNAH2 (101009834): dynein heavy chain 2, axonemal isoform X3 [K10408]
- DNAH11 (101013413): dynein heavy chain 11, axonemal [K10408]
- 101013562: dynein heavy chain 17, axonemal [K10408]
- DNAH8 (101013563): dynein heavy chain 8, axonemal isoform X1 [K10408]
- DNAH7 (101013747): dynein heavy chain 7, axonemal isoform X1 [K10408]
- DNAH9 (101014725): dynein heavy chain 9, axonemal isoform X1 [K10408]
- DNAH6 (101016123): dynein heavy chain 6, axonemal isoform X1 [K10408]
- 101017895: dynein heavy chain 14, axonemal [K10408]
- DNAH5 (101019979): dynein heavy chain 5, axonemal [K10408]
- DNAH12 (101023096): dynein heavy chain 12, axonemal isoform X1 [K10408]
- DNAH1 (101026626): dynein heavy chain 1, axonemal isoform X1 [K10408]
- DNAH10 (103876134): dynein heavy chain 10, axonemal isoform X1 [K10408]
- DNAI1 (101007991): dynein intermediate chain 1, axonemal isoform X2 [K10409]
- DNALI1 (101016231): axonemal dynein light intermediate polypeptide 1 [K10410]
- DNAL1 (101005389): dynein light chain 1, axonemal isoform X1 [K10411]
- DNAL4 (101006108): dynein light chain 4, axonemal [K10412]
- DCTN2 (100999496): dynactin subunit 2 isoform X3 [K10424]
- DCTN3 (101006034): dynactin subunit 3 isoform X1 [K10425]
- DCTN4 (101017720): dynactin subunit 4 isoform X2 [K10426]
- DCTN5 (101015822): dynactin subunit 5 isoform X2 [K10427]
- DCTN6 (101008288): dynactin subunit 6 [K10428]
- MAP1LC3C (100999024): microtubule-associated proteins 1A/1B light chain 3C [K10435]
- MAP1LC3B (100999213): microtubule-associated proteins 1A/1B light chain 3B isoform X1 [K10435]
- MAP1LC3A (101019892): microtubule-associated proteins 1A/1B light chain 3A isoform X2 [K10435]
- 108582275: microtubule-associated proteins 1A/1B light chain 3B-like [K10435]
- MAP1LC3B2 (110740813): LOW QUALITY PROTEIN: microtubule-associated proteins 1A/1B light chain 3 beta 2 [K10435]
- SETX (100997524): probable helicase senataxin isoform X4 [K10706; EC 5.6.2.5, 5.6.2.3]
- VAPB (101012391): vesicle-associated membrane protein-associated protein B/C isoform X1 [K10707]
- SEM1 (101027004): 26S proteasome complex subunit SEM1 [K10881]
- NDUFB11 (101014764): NADH dehydrogenase [ubiquinone] 1 beta subcomplex subunit 11, mitochondrial [K11351]
- NDUFA12 (101002746): NADH dehydrogenase [ubiquinone] 1 alpha subcomplex subunit 12 [K11352]
- NDUFA13 (101001064): NADH dehydrogenase [ubiquinone] 1 alpha subcomplex subunit 13 isoform X1 [K11353]
- HDAC6 (101009309): histone deacetylase 6 isoform X1 [K11407; EC 3.5.1.98]
- TOMM40L (101003676): mitochondrial import receptor subunit TOM40B isoform X1 [K11518]
- TOMM40 (101023043): mitochondrial import receptor subunit TOM40 homolog [K11518]
- DERL1 (101011564): derlin-1 [K11519]
- 101000556: E3 SUMO-protein ligase RanBP2 isoform X1 [K12172; EC 2.3.2.-]
- CHMP2B (100999632): charged multivesicular body protein 2b [K12192]
- TANK (101020486): TRAF family member-associated NF-kappa-B activator isoform X1 [K12650]
- 100997297: heterogeneous nuclear ribonucleoprotein A1-like [K12741]
- HNRNPA1 (100999250): heterogeneous nuclear ribonucleoprotein A1 [K12741]
- 100999585: heterogeneous nuclear ribonucleoprotein A1-like [K12741]
- 101002653: heterogeneous nuclear ribonucleoprotein A1-like [K12741]
- HNRNPA1L2 (101004652): LOW QUALITY PROTEIN: heterogeneous nuclear ribonucleoprotein A1-like 2 [K12741]
- 101007636: heterogeneous nuclear ribonucleoprotein A1-like [K12741]
- 101012801: heterogeneous nuclear ribonucleoprotein A1-like [K12741]
- 101017281: heterogeneous nuclear ribonucleoprotein A3-like isoform X1 [K12741]
- HNRNPA3 (101021791): heterogeneous nuclear ribonucleoprotein A3 isoform X1 [K12741]
- 101026533: heterogeneous nuclear ribonucleoprotein A1-like [K12741]
- 110742258: heterogeneous nuclear ribonucleoprotein A1-like isoform X1 [K12741]
- 116270599: heterogeneous nuclear ribonucleoprotein A3-like [K12741]
- 116274471: heterogeneous nuclear ribonucleoprotein A1-like [K12741]
- 116275459: heterogeneous nuclear ribonucleoprotein A1-like [K12741]
- 116276419: heterogeneous nuclear ribonucleoprotein A1-like [K12741]
- ALYREF (101006738): THO complex subunit 4 [K12881]
- NCBP1 (101023691): nuclear cap-binding protein subunit 1 isoform X1 [K12882]
- SRSF3 (100998251): serine/arginine-rich splicing factor 3 [K12892]
- SRSF7 (101019216): serine/arginine-rich splicing factor 7 isoform X1 [K12896]
- FUS (100999207): RNA-binding protein FUS isoform X1 [K13098]
- HNRNPA2B1 (101019588): heterogeneous nuclear ribonucleoprotein A2/B1 [K13158]
- MATR3 (101022562): matrin 3 [K13213]
- 101025445: matrin 3 [K13213]
- NOS1 (101025542): nitric oxide synthase, brain isoform X1 [K13240; EC 1.14.13.39]
- 101019718: nitric oxide synthase, inducible [K13241; EC 1.14.13.39]
- VCP (100998120): transitional endoplasmic reticulum ATPase isoform X1 [K13525]
- SEC13 (101022616): protein SEC13 homolog isoform X2 [K14004]
- NXF1 (101004738): nuclear RNA export factor 1 [K14284]
- 101016566: LOW QUALITY PROTEIN: nuclear RNA export factor 2-like [K14284]
- 101017387: nuclear RNA export factor 2 isoform X2 [K14284]
- NXF3 (101022684): nuclear RNA export factor 3 isoform X5 [K14284]
- NXT2 (100998739): NTF2-related export protein 2 isoform X1 [K14285]
- NUP50 (101005874): nuclear pore complex protein Nup50 [K14295]
- NUP153 (101016031): nuclear pore complex protein Nup153 [K14296]
- NUP98 (101005213): nuclear pore complex protein Nup98-Nup96 isoform X1 [K14297]
- RAE1 (101017522): mRNA export factor isoform X2 [K14298]
- SEH1L (101009180): nucleoporin SEH1 isoform X1 [K14299]
- NUP133 (101017553): nuclear pore complex protein Nup133 [K14300]
- NUP107 (101015746): nuclear pore complex protein Nup107 isoform X1 [K14301]
- NUP37 (101009566): nucleoporin Nup37 [K14302]
- NUP160 (101017316): nuclear pore complex protein Nup160 isoform X1 [K14303]
- NUP85 (100999553): nuclear pore complex protein Nup85 isoform X1 [K14304]
- NUP43 (101025005): nucleoporin Nup43 [K14305]
- NUP62 (101020333): nuclear pore glycoprotein p62 [K14306]
- NUP58 (101022194): nucleoporin p58/p45 isoform X1 [K14307]
- NUP54 (101012603): nucleoporin p54 isoform X1 [K14308]
- NUP93 (100997096): nuclear pore complex protein Nup93 isoform X4 [K14309]
- NUP205 (101000239): nuclear pore complex protein Nup205 isoform X2 [K14310]
- NUP188 (101025352): nucleoporin NUP188 homolog isoform X1 [K14311]
- NUP155 (101005604): nuclear pore complex protein Nup155 isoform X1 [K14312]
- NUP35 (101011829): nucleoporin NUP35 isoform X1 [K14313]
- NUP210 (101004615): nuclear pore membrane glycoprotein 210 isoform X1 [K14314]
- NUP210L (101020973): nuclear pore membrane glycoprotein 210-like isoform X1 [K14314]
- NDC1 (101020132): nucleoporin NDC1 isoform X1 [K14315]
- 101007877: nuclear envelope pore membrane protein POM 121C isoform X1 [K14316]
- POM121L2 (101012688): POM121-like protein 2 [K14316]
- NUP214 (101004751): nuclear pore complex protein Nup214 isoform X1 [K14317]
- NUP88 (101000460): nuclear pore complex protein Nup88 isoform X1 [K14318]
- SQSTM1 (101018581): sequestosome-1 [K14381]
- ACTR1B (101007489): beta-centractin isoform X1 [K16575]
- ACTR1A (101023419): alpha-centractin isoform X1 [K16575]
- ACTR10 (101016438): actin-related protein 10 isoform X1 [K16576]
- ANG (103886100): angiogenin [K16631; EC 3.1.27.-]
- ANXA11 (101018237): annexin A7/11 [K17095]
- ANXA7 (101026588): annexin A7/11 [K17095]
- RB1CC1 (101009883): RB1-inducible coiled-coil protein 1 isoform X1 [K17589]
- ATG14 (101001656): beclin 1-associated autophagy-related key regulator [K17889]
- ATG2A (100137474): autophagy-related protein 2 homolog A [K17906]
- ATG2B (101015836): autophagy-related protein 2 homolog B isoform X1 [K17906]
- WIPI2 (101000917): WD repeat domain phosphoinositide-interacting protein 2 isoform X5 [K17908]
- 101016439: WD repeat domain phosphoinositide-interacting protein 2-like isoform X2 [K17908]
- WIPI1 (101024767): WD repeat domain phosphoinositide-interacting protein 1 isoform X1 [K17908]
- AMBRA1 (101004741): activating molecule in BECN1-regulated autophagy protein 1 isoform X2 [K17985]
- GLE1 (100999992): nucleoporin GLE1 isoform X1 [K18723]
- SPG11 (101025983): spatacsin isoform X1 [K19026]
- ATG101 (101022496): autophagy-related protein 101 [K19730]
- OPTN (101025763): optineurin [K19946]
- SIGMAR1 (101003936): sigma non-opioid intracellular receptor 1 isoform X1 [K20719]
- MCU (101002958): calcium uniporter protein, mitochondrial isoform X2 [K20858]
- 101017200: nuclear receptor-binding factor 2 isoform X1 [K21246]
- NRBF2 (101019324): nuclear receptor-binding factor 2 isoform X1 [K21246]
- ULK1 (101010161): serine/threonine-protein kinase ULK1 isoform X1 [K21357; EC 2.7.11.1]
- CHCHD10 (101002830): coiled-coil-helix-coiled-coil-helix domain-containing protein 10 [K22759]
- FIG4 (101013917): polyphosphoinositide phosphatase isoform X1 [K22913; EC 3.1.3.-]
- TARDBP (101012526): TAR DNA-binding protein 43 [K23600]
- C9orf72 (101002313): guanine nucleotide exchange C9orf72 homolog isoform X1 [K23609]
- WDR41 (101016297): WD repeat-containing protein 41 isoform X4 [K23610]
- SMCR8 (101021465): guanine nucleotide exchange protein SMCR8 [K23611]
- ATXN2 (101001338): ataxin-2 isoform X1 [K23625]
- ATXN2L (101001753): ataxin-2-like protein isoform X6 [K23625]

Name of this pathway: Amyotrophic lateral sclerosis - Papio anubis (olive baboon)
KEGG pathway panu05014
Class: Human Diseases > Neurodegenerative disease
